One subsystem of EMBL GEMs endosymbiont TC1 of Trimyema compressum, a genome-scale metabolic model of endosymbiont TC1 of Trimyema compressum: 3 reactions and 3 genes.
The model file names no subsystems; reactions are grouped by the subsystem or pathway that their identifiers have in BiGG, VMH, KEGG or MetaCyc, so a group may be only a fragment of its pathway.

- L-Serine + 5,6,7,8-Tetrahydrofolate <-> Glycine + H2O + 5,10-Methylenetetrahydrofolate in the cytosol. Glycine hydroxymethyltransferase, reversible (EC 2.1.2.1), encoded by WP_088370119.1.
- 3-Phospho-D-glycerate + NAD+ -> 3-Phosphohydroxypyruvate + H+ + NADH in the cytosol. Phosphoglycerate dehydrogenase (EC 1.1.1.95), encoded by WP_088370132.1.
- 3-Phosphohydroxypyruvate + L-Glutamate -> 2-Oxoglutarate + O-Phospho-L-serine in the cytosol. Phosphoserine transaminase (EC 2.6.1.52), encoded by WP_088370680.1.

Genes: WP_088370119.1, WP_088370132.1, WP_088370680.1

Subsystem: Glycine and Serine Metabolism